Folate transport and metabolism - Hoyosella subflava
KEGG pathway asd04981
Organism: Hoyosella subflava (Prokaryotes > Bacteria > Actinomycetota > Hoyosella)
The steps and any description are KEGG's general ones. This genome's genes are matched to them by orthology.
Class: Organismal Systems > Digestive system

[Genes]
  AS9A_3558: 5-formyltetrahydrofolate cyclo-ligase [K01934; EC 6.3.3.2]
  AS9A_3640: Dihydrofolate reductase [K00287; EC 1.5.1.3]
  glyA1 (AS9A_1001): Serine hydroxymethyltransferase [K00600; EC 2.1.2.1]
  AS9A_3260: Serine hydroxymethyltransferase [K00600; EC 2.1.2.1]
  AS9A_3407: Serine hydroxymethyltransferase [K00600; EC 2.1.2.1]
  AS9A_3641: Thymidylate synthase [K00560; EC 2.1.1.45]
  mmuM (AS9A_1732): homocysteine methyltransferase [K00547; EC 2.1.1.10]
  metH (AS9A_1963): Methionine synthase [K00548; EC 2.1.1.13]
